Short day regulated expression of florigens

Organism: Rosa chinensis
Source: Plant Reactome R-RCH-8934108; GO: inflorescence development (GO:0010229)

Inferred computationally, by protein orthology, from the curated rice pathway; names of forms and residue numbers follow that pathway's proteins.

Part of: Inflorescence development

Steps, following the curated links (steps without a link are placed after those that make their inputs):

(1) Formation of LC2:VIL2 complex
Reaction: LOC112196935 + LOC112189211 -> LC2:VIL2
Location: nucleoplasm
Where:
  LC2:VIL2 = complex of LOC112196935, LOC112189211

(2) Expression of LF
Outputs: LOC112190056
Location: nucleoplasm
Inhibitors (-): LC2:VIL2

(3) Expression of Hd1 under short day photoperiod
Outputs: LOC112189044
Location: nucleoplasm
Inhibitors (-): LOC112190056
Followed by: step 4

(4) Expression of Ghd8 under short day photoperiod
Outputs: LOC112189770
Location: nucleoplasm
Activators (+): LOC112189044

(5) Homodimerization of HAF1
Reaction: 2 Homologues of HAF1 -> HAF1 homodimer
Location: nucleoplasm
Where:
  Homologues of HAF1 = any of LOC112169081, LOC112172095
  HAF1 homodimer = complex of 2 Homologues of HAF1

(6) Binding of HAF1 to Hd1
Reaction: HAF1 homodimer + LOC112189044 -> Hd1:HAF1
Location: nucleoplasm
Catalysed by: HAF1 homodimer, ubiquitin protein ligase activity
Where:
  Hd1:HAF1 = complex of HAF1 homodimer, LOC112189044

(7) Ubiquitin mediated degradation of Hd1
Reaction: Hd1:HAF1 -> LOC112189044 {ubiquitinylated lysine}
Location: nucleoplasm

Genes (7): LOC112169081, LOC112172095, LOC112189044, LOC112189211, LOC112189770, LOC112190056, LOC112196935